Pathway: Cellular senescence - Aythya fuligula (tufted duck)
KEGG pathway aful04218
Organism: Aythya fuligula (tufted duck) (Eukaryotes > Animals > Birds > Anseriformes)
Derived from the reference map by orthology, which does not show that the pathway is active here.
Class: Cellular Processes > Cell growth and death

## Interactions and regulation (reference wiring, genes placed by orthology)
- Key: -> activation, -| inhibition, => induced expression, =| repressed expression, --- binding, -+- dissociation, ..> indirect effect, -/- lost interaction, ... state change.
- TGFB2/TGFB3 -> TGFBR1/TGFBR2/116490458 [TGFBR2]
- TGFBR1/TGFBR2/116490458 [TGFBR2] -> SMAD2/SMAD3
- SMAD2/SMAD3 => 116500967 [CDKN2B]/116500968 [CDKN2B]
- 116500967 [CDKN2B]/116500968 [CDKN2B] -| the complex of CDK6 + CCND1/CCND2/CCND3
- the complex of CDK6 + CCND1/CCND2/CCND3 -| RB1/RBL1/RBL2 (phosphorylation)
- RB1/RBL1/RBL2 -| E2F1 group (E2F1, E2F3, E2F4, E2F5, 116498201 [transcription factor E2F2])
- E2F1 group => MYBL2; FOXM1
- MYBL2 --- LIN9 group (LIN9, LIN52, LIN54, RBBP4)
- FOXM1 --- LIN9 group
- CDK6 --- CCND1/CCND2/CCND3
- PIK3CA group (PIK3CA, PIK3CB, PIK3CD, PIK3R2, PIK3R1, 116491758 [PIK3R1_2_3]) -| FOXO1/FOXO3 (indirect effect)
- FOXO1/FOXO3 --- SMAD2/SMAD3
- 116500260 [MHC1]/116500261 [MHC1] => CDKN1A/116488021 [CDKN1A] (indirect effect)
- CDKN1A/116488021 [CDKN1A] -| the complex of CDK2 + CCNE1/CCNE2
- the complex of CDK2 + CCNE1/CCNE2 -| RB1/RBL1/RBL2 (phosphorylation)
- SIRT1 -| FOXO3
- FOXO3 => CDKN1A/116488021 [CDKN1A]
- CDKN1A/116488021 [CDKN1A] -| the complex of CDK2 + CCNA1/CCNA2; the complex of CDK2 + CCNE1/CCNE2; the complex of CDK6 + CCND1/CCND2/CCND3
- the complex of CDK6 + CCND1/CCND2/CCND3 -| RB1/RBL1/RBL2 (phosphorylation)
- the complex of CDK2 + CCNE1/CCNE2 -| RB1/RBL1/RBL2 (phosphorylation)
- the complex of CDK2 + CCNA1/CCNA2 -> MYBL2 (phosphorylation)
- PTEN -| Phosphatidylinositol-3,4,5-trisphosphate
- Phosphatidylinositol-3,4,5-trisphosphate -> AKT3/AKT1
- AKT3/AKT1 -| FOXO3; TSC1/TSC2 (phosphorylation)
- TSC1/TSC2 -| RHEB
- RHEB -> MTOR
- the complex of SMAD2/SMAD3 + FOXO1/FOXO3 => CDKN1A/116488021 [CDKN1A]
- CDK2 --- CCNE1/CCNE2
- KRAS group (KRAS, NRAS, RRAS2, MRAS, HRAS) -> PIK3CA group; RASSF5; RAF1
- KRAS group -> Hydroxyl radical/Hydrogen peroxide
- PIK3CA group -> Phosphatidylinositol-3,4,5-trisphosphate
- RASSF5 -> HIPK4 group (HIPK4, HIPK2, HIPK1, HIPK3); PPP1CB/PPP1CA/PPP1CC
- PPP1CB/PPP1CA/PPP1CC -> RB1/RBL1/RBL2 (dephosphorylation)
- RAF1 -> MAP2K1/MAP2K2 (phosphorylation)
- MAP2K1/MAP2K2 -> MAPK1 (phosphorylation)
- MAPK1 -> ETS1; MAPK14/MAPK11/MAPK12 (phosphorylation)
- Hydroxyl radical/Hydrogen peroxide -> MAP2K3/MAP2K6
- MAP2K3/MAP2K6 -> MAPK14/MAPK11/MAPK12 (phosphorylation)
- the complex of RASSF5 + FBXW11/BTRC -| MDM2
- the complex of MRE11 + RAD50 + NBN --- RAD50
- the complex of MRE11 + RAD50 + NBN -> ATM (phosphorylation)
- ATM -| SQSTM1
- ATM -> CHEK2 (phosphorylation)
- SQSTM1 -| GATA4
- GATA4 => TRAF3IP2
- TRAF3IP2 -> NFKB1 (indirect effect)
- the complex of RAD9A/RAD9B + RAD1 + HUS1 --- RAD1
- the complex of RAD9A/RAD9B + RAD1 + HUS1 -> ATR (phosphorylation)
- ATR -> CHEK1 (phosphorylation)
- ATR -| SQSTM1
- CHEK1 -| CDC25A (phosphorylation)
- CDC25A -> the complex of CDK1 + CCNB2/CCNB3; the complex of CDK2 + CCNE1/CCNE2; the complex of CDK6 + CCND1/CCND2/CCND3
- the complex of CDK2 + CCNE1/CCNE2 -| RB1/RBL1/RBL2 (phosphorylation)
- the complex of CDK6 + CCND1/CCND2/CCND3 -| RB1/RBL1/RBL2 (phosphorylation)
- GADD45A/GADD45G -| the complex of CDK1 + CCNB2/CCNB3
- CDK2 --- CCNA1/CCNA2
- CDK1 --- CCNB2/CCNB3
- Sirolimus -| MTOR
- MTOR -| EIF4EBP1 (phosphorylation)
- MAPKAPK2 -| ZFP36L2/ZFP36L1 (phosphorylation)
- Calcium cation -> CALM2 group (CALM2, CALML4, CALM1, 116501561 [CALM], 116501563 [CALM], 116501770 [CALM]); CAPN11/116487638 [CAPN2]
- CALM2 group -> PPP3CA group (PPP3CA, PPP3CC, PPP3CB, PPP3R1)
- PPP3CA group -> NFATC1/NFATC2/NFATC3 (dephosphorylation)
- SLC25A4/SLC25A5/SLC25A6 --- the complex of SLC25A4/SLC25A5/SLC25A6 + VDAC1/VDAC2/VDAC3 + PPID

## Genes
- TGFB2 (116488326): LOW QUALITY PROTEIN: transforming growth factor beta-2 proprotein [K13376]
- TGFB3 (116490182): transforming growth factor beta-3 proprotein [K13377]
- TGFBR1 (116485537): TGF-beta receptor type-1 [K04674; EC 2.7.11.30]
- 116490458: TGF-beta receptor type-2-like [K04388; EC 2.7.11.30]
- TGFBR2 (116486426): TGF-beta receptor type-2 isoform X1 [K04388; EC 2.7.11.30]
- SMAD2 (116500445): mothers against decapentaplegic homolog 2 isoform X1 [K04500]
- SMAD3 (116493384): mothers against decapentaplegic homolog 3 isoform X1 [K23605]
- 116500967: cyclin-dependent kinase 4 inhibitor B-like [K04685]
- 116500968: cyclin-dependent kinase 4 inhibitor B-like [K04685]
- CDK6 (116485812): cyclin-dependent kinase 6 [K02091; EC 2.7.11.22]
- CCND1 (116490240): G1/S-specific cyclin-D1 isoform X1 [K04503]
- CCND2 (116494310): LOW QUALITY PROTEIN: G1/S-specific cyclin-D2 [K10151]
- CCND3 (116498945): G1/S-specific cyclin-D3 isoform X1 [K10152]
- RB1 (116496385): retinoblastoma-associated protein isoform X1 [K06618]
- RBL1 (116495748): retinoblastoma-like protein 1 isoform X1 [K04681]
- RBL2 (116493890): retinoblastoma-like protein 2 [K16332]
- E2F1 (116495793): transcription factor E2F1 [K17454]
- 116498201: transcription factor E2F2-like [K09389]
- E2F3 (116486676): transcription factor E2F3 isoform X1 [K06620]
- E2F4 (116494212): transcription factor E2F4 [K04682]
- E2F5 (116486041): transcription factor E2F5 [K04682]
- PIK3CA (116492299): phosphatidylinositol 4,5-bisphosphate 3-kinase catalytic subunit alpha isoform [K00922; EC 2.7.1.153]
- PIK3CB (116492415): phosphatidylinositol 4,5-bisphosphate 3-kinase catalytic subunit beta isoform [K00922; EC 2.7.1.153]
- PIK3CD (116497623): phosphatidylinositol 4,5-bisphosphate 3-kinase catalytic subunit delta isoform [K00922; EC 2.7.1.153]
- PIK3R2 (116499089): phosphatidylinositol 3-kinase regulatory subunit beta [K02649]
- PIK3R1 (116501170): phosphatidylinositol 3-kinase regulatory subunit alpha isoform X1 [K02649]
- 116491758: phosphatidylinositol 3-kinase regulatory subunit gamma isoform X1 [K02649]
- FOXO1 (116501846): forkhead box protein O1 [K07201]
- FOXO3 (116488152): forkhead box protein O3 [K09408]
- CDKN1A (116498917): cyclin-dependent kinase inhibitor 1 [K06625]
- 116488021: cyclin-dependent kinase inhibitor 1-like [K06625]
- CDK2 (116499925): cyclin-dependent kinase 2 [K02206; EC 2.7.11.22]
- CCNE1 (116494126): G1/S-specific cyclin-E1 [K06626]
- CCNE2 (116486032): G1/S-specific cyclin-E2 isoform X1 [K06626]
- 116500260: class I histocompatibility antigen, F10 alpha chain-like isoform X1 [K06751]
- 116500261: class I histocompatibility antigen, F10 alpha chain-like isoform X1 [K06751]
- KRAS (116486326): LOW QUALITY PROTEIN: GTPase KRas [K07827]
- NRAS (116498924): GTPase NRas [K07828]
- RRAS2 (116490108): ras-related protein R-Ras2 [K07830]
- MRAS (116490883): ras-related protein M-Ras [K07831]
- HRAS (116490064): GTPase HRas [K02833]
- AKT3 (116488009): RAC-gamma serine/threonine-protein kinase [K04456; EC 2.7.11.1]
- AKT1 (116489712): RAC-alpha serine/threonine-protein kinase [K04456; EC 2.7.11.1]
- TSC1 (116496812): hamartin isoform X1 [K07206]
- TSC2 (116495290): tuberin isoform X1 [K07207]
- RHEB (116485713): GTP-binding protein Rheb [K07208]
- MTOR (116497530): serine/threonine-protein kinase mTOR [K07203; EC 2.7.11.1]
- PTEN (116491269): LOW QUALITY PROTEIN: phosphatidylinositol 3,4,5-trisphosphate 3-phosphatase and dual-specificity protein phosphatase PTEN [K01110; EC 3.1.3.16, 3.1.3.48, 3.1.3.67]
- SIRT1 (116491373): NAD-dependent protein deacetylase sirtuin-1 [K11411; EC 2.3.1.286]
- CCNA1 (116493586): cyclin-A1 [K06627]
- CCNA2 (116488737): cyclin-A2 [K06627]
- MYBL2 (116495930): myb-related protein B isoform X1 [K21769]
- LIN9 (116488286): protein lin-9 homolog isoform X1 [K21773]
- LIN52 (116489693): protein lin-52 homolog [K21775]
- LIN54 (116488906): protein lin-54 homolog isoform X1 [K21776]
- RBBP4 (116498085): histone-binding protein RBBP4 [K10752]
- FOXM1 (116491224): forkhead box protein M1 isoform X1 [K09406]
- MYC (116486166): myc proto-oncogene protein [K04377]
- MDM2 (116486905): E3 ubiquitin-protein ligase Mdm2 isoform X1 [K06643; EC 2.3.2.27]
- RASSF5 (116498871): ras association domain-containing protein 5 [K08015]
- FBXW11 (116494705): F-box/WD repeat-containing protein 11 isoform X1 [K03362]
- BTRC (116491135): F-box/WD repeat-containing protein 1A isoform X1 [K03362]
- HIPK4 (116488559): homeodomain-interacting protein kinase 4 [K08826; EC 2.7.11.1]
- HIPK2 (116494440): homeodomain-interacting protein kinase 2 isoform X1 [K08826; EC 2.7.11.1]
- HIPK1 (116498812): homeodomain-interacting protein kinase 1 isoform X1 [K08826; EC 2.7.11.1]
- HIPK3 (116489877): homeodomain-interacting protein kinase 3 isoform X1 [K08826; EC 2.7.11.1]
- PPP1CB (116487559): serine/threonine-protein phosphatase PP1-beta catalytic subunit [K06269; EC 3.1.3.16]
- PPP1CA (116490257): serine/threonine-protein phosphatase PP1-alpha catalytic subunit [K06269; EC 3.1.3.16]
- PPP1CC (116495978): serine/threonine-protein phosphatase PP1-gamma catalytic subunit [K06269; EC 3.1.3.16]
- RAF1 (116493064): RAF proto-oncogene serine/threonine-protein kinase isoform X1 [K04366; EC 2.7.11.1]
- MAP2K1 (116493377): dual specificity mitogen-activated protein kinase kinase 1 isoform X1 [K04368; EC 2.7.12.2]
- MAP2K2 (116499043): dual specificity mitogen-activated protein kinase kinase 2 [K04369; EC 2.7.12.2]
- MAPK1 (116496022): mitogen-activated protein kinase 1 [K04371; EC 2.7.11.24]
- ETS1 (116497881): protein C-ets-1 isoform X1 [K02678]
- MAP2K3 (116495505): dual specificity mitogen-activated protein kinase kinase 3 isoform X1 [K04432; EC 2.7.12.2]
- MAP2K6 (116496466): dual specificity mitogen-activated protein kinase kinase 6 [K04433; EC 2.7.12.2]
- MAPK14 (116498684): mitogen-activated protein kinase 14 [K04441; EC 2.7.11.24]
- MAPK11 (116489834): mitogen-activated protein kinase 11 [K04441; EC 2.7.11.24]
- MAPK12 (116489843): mitogen-activated protein kinase 12 [K04441; EC 2.7.11.24]
- GADD45A (116492040): growth arrest and DNA damage-inducible protein GADD45 alpha [K04402]
- GADD45G (116500801): growth arrest and DNA damage-inducible protein GADD45 gamma [K04402]
- CDK1 (116491620): cyclin-dependent kinase 1 [K02087; EC 2.7.11.22, 2.7.11.23]
- CCNB2 (116493403): G2/mitotic-specific cyclin-B2 [K21770]
- CCNB3 (116494608): G2/mitotic-specific cyclin-B3 isoform X1 [K21771]
- MRE11 (116497392): double-strand break repair protein MRE11 isoform X1 [K10865]
- RAD50 (116494773): LOW QUALITY PROTEIN: DNA repair protein RAD50 [K10866; EC 3.6.-.-]
- NBN (116486497): nibrin [K10867]
- ATM (116490910): serine-protein kinase ATM isoform X1 [K04728; EC 2.7.11.1]
- CHEK2 (116496237): serine/threonine-protein kinase Chk2 isoform X1 [K06641; EC 2.7.11.1]
- RAD9A (116490258): cell cycle checkpoint control protein RAD9A [K10994; EC 3.1.11.2]
- RAD9B (116495974): cell cycle checkpoint control protein RAD9B isoform X1 [K10995]
- RAD1 (116500802): cell cycle checkpoint protein RAD1 [K02830; EC 3.1.11.2]
- HUS1 (116486826): checkpoint protein HUS1 [K10903]
- ATR (116492555): LOW QUALITY PROTEIN: serine/threonine-protein kinase ATR [K06640; EC 2.7.11.1]
- CHEK1 (116497895): serine/threonine-protein kinase Chk1 isoform X1 [K02216; EC 2.7.11.1]
- CDC25A (116486619): M-phase inducer phosphatase 1 [K06645; EC 3.1.3.48]
- SQSTM1 (116495008): sequestosome-1 isoform X1 [K14381]
- GATA4 (116488060): transcription factor GATA-4 isoform X1 [K09183]
- TRAF3IP2 (116487787): adapter protein CIKS [K21124]
- NFKB1 (116488446): nuclear factor NF-kappa-B p105 subunit isoform X1 [K02580]
- IL6 (116486491): interleukin-6 [K05405]
- 116488615: interleukin-8-like [K10030]
- 116489070: interleukin-8 [K10030]
- IGFBP3 (116486000): insulin-like growth factor-binding protein 3 [K10138]
- EIF4EBP1 (116499388): eukaryotic translation initiation factor 4E-binding protein 1 [K07205]
- MAPKAPK2 (116498743): LOW QUALITY PROTEIN: MAP kinase-activated protein kinase 2 [K04443; EC 2.7.11.1]
- ZFP36L2 (116487731): mRNA decay activator protein ZFP36L2 [K18753]
- ZFP36L1 (116490285): mRNA decay activator protein ZFP36L1 [K18753]
- CACNA1D (116493152): LOW QUALITY PROTEIN: voltage-dependent L-type calcium channel subunit alpha-1D [K04851]
- TRPV4 (116496253): transient receptor potential cation channel subfamily V member 4 [K04973]
- TRPM7 (116493351): transient receptor potential cation channel subfamily M member 7 [K04982; EC 2.7.11.1]
- CAPN11 (116487825): calpain-11 [K01367; EC 3.4.22.52]
- 116487638: calpain-2 catalytic subunit [K03853; EC 3.4.22.53]
- CALM2 (116487273): calmodulin-2 [K02183]
- CALML4 (116493714): calmodulin-like protein 4 [K02183]
- CALM1 (116489394): calmodulin-1 [K02183]
- 116501561: calmodulin-beta-like [K02183]
- 116501563: calmodulin-like [K02183]
- 116501770: calmodulin, striated muscle [K02183]
- PPP3CA (116488423): serine/threonine-protein phosphatase 2B catalytic subunit alpha isoform isoform X1 [K04348; EC 3.1.3.16]
- PPP3CC (116499431): serine/threonine-protein phosphatase 2B catalytic subunit gamma isoform isoform X1 [K04348; EC 3.1.3.16]
- PPP3CB (116491585): serine/threonine-protein phosphatase 2B catalytic subunit beta isoform isoform X1 [K04348; EC 3.1.3.16]
- PPP3R1 (116487412): calcineurin subunit B type 1 [K06268]
- NFATC1 (116485856): nuclear factor of activated T-cells, cytoplasmic 1 isoform X1 [K04446]
- NFATC2 (116495745): nuclear factor of activated T-cells, cytoplasmic 2 isoform X1 [K17332]
- NFATC3 (116493842): nuclear factor of activated T-cells, cytoplasmic 3 isoform X1 [K17333]
- ITPR1 (116492888): LOW QUALITY PROTEIN: inositol 1,4,5-trisphosphate receptor type 1 [K04958]
- ITPR2 (116488562): LOW QUALITY PROTEIN: inositol 1,4,5-trisphosphate receptor type 2 [K04959]
- ITPR3 (116498720): inositol 1,4,5-trisphosphate receptor type 3 isoform X1 [K04960]
- SLC25A4 (116488658): ADP/ATP translocase 1 [K05863]
- SLC25A5 (116494281): ADP/ATP translocase 2 [K05863]
- SLC25A6 (116485206): ADP/ATP translocase 3 [K05863]
- PPID (116488523): peptidyl-prolyl cis-trans isomerase D [K05864; EC 5.2.1.8]
- VDAC1 (116494809): voltage-dependent anion-selective channel protein 1 [K05862]
- VDAC2 (116491183): voltage-dependent anion-selective channel protein 2 isoform X1 [K15040]
- VDAC3 (116499351): voltage-dependent anion-selective channel protein 3 [K15041]
- MCU (116491265): calcium uniporter protein, mitochondrial [K20858]
